EMBL GEMs Hyphomicrobium zavarzinii ATCC 27496 ZV 622: Oxidative Phosphorylation
Organism: Hyphomicrobium zavarzinii ATCC 27496 ZV 622
22 reactions and 28 genes.
The model file names no subsystems; reactions are grouped by the subsystem or pathway that their identifiers have in BiGG, VMH, KEGG or MetaCyc, so a group may be only a fragment of its pathway.

- 2 H+ [cytosol] + 0.5 O2 [cytosol] + Ubiquinol-8 [cytosol] => H2O [cytosol] + Ubiquinone-8 [cytosol] + 2 H+ [periplasm]. Cytochrome oxidase bd (ubiquinol-8: 2 protons) (periplasm), encoded by WP_020084766.1 and WP_020084767.1.
- Glycerol 3-phosphate + Ubiquinone-8 => Dihydroxyacetone phosphate + Ubiquinol-8 in the cytosol. Glycerol-3-phosphate dehydrogenase (ubiquinone-8), encoded by WP_020086211.1.
- Ubiquinone-8 [cytosol] + D-Glucose [periplasm] + H2O [periplasm] => Ubiquinol-8 [cytosol] + D-Gluconate [periplasm] + H+ [periplasm]. Glucose dehydrogenase (ubiquinone-8 as acceptor) (periplasm), encoded by WP_026868005.1.
- L-Lactate + Ubiquinone-8 => Pyruvate + Ubiquinol-8 in the cytosol. L-Lactate dehydrogenase (ubiquinone) (EC 1.1.2.3), encoded by WP_020084158.1 and WP_020084159.1 and WP_040497741.1.
- H+ + NADH + Ubiquinone-8 => NAD+ + Ubiquinol-8 in the cytosol. NADH dehydrogenase (ubiquinone-8 ), encoded by WP_020084065.1.
- H+ + NADPH + Ubiquinone-8 => NADP+ + Ubiquinol-8 in the cytosol. NADPH Quinone Reductase (Ubiquinone-8), encoded by WP_020087663.1.
- NAD+ + NADPH => NADH + NADP+ in the cytosol. NAD transhydrogenase (EC 1.6.1.3), encoded by WP_020087777.1 and WP_020087780.1.
- 2 H+ [cytosol] + Nitrate [cytosol] + Ubiquinol-8 [cytosol] => H2O [cytosol] + Nitrite [cytosol] + Ubiquinone-8 [cytosol] + 2 H+ [extracellular space]. Nitrate reductase (Ubiquinol-8), encoded by WP_020088037.1 and WP_020088039.1 and WP_020088040.1 and WP_026868350.1.
- 2 H+ [cytosol] + Nitrate [cytosol] + Ubiquinol-8 [cytosol] => H2O [cytosol] + Nitrite [cytosol] + Ubiquinone-8 [cytosol] + 2 H+ [periplasm]. Nitrate reductase (Ubiquinol-8) (periplasm), encoded by (WP_020087509.1 and WP_020088037.1 and WP_020088040.1 and WP_026868350.1) or (WP_020088037.1 and WP_020088039.1 and WP_020088040.1 and WP_026868350.1).
- H+ + NADPH + Ubiquinone => NADP+ + Ubiquinol in the cytosol. QRr, encoded by WP_026868216.1.
- NADH [cytosol] + NADP+ [cytosol] + 2 H+ [extracellular space] => 2 H+ [cytosol] + NAD+ [cytosol] + NADPH [cytosol]. NAD(P) transhydrogenase (EC 1.6.1.1), encoded by WP_020087777.1 and WP_020087780.1.
- NADH [cytosol] + NADP+ [cytosol] + 2 H+ [periplasm] => 2 H+ [cytosol] + NAD+ [cytosol] + NADPH [cytosol]. NAD(P) transhydrogenase (periplasm) (EC 1.6.1.1), encoded by WP_020087777.1 and WP_020087780.1.
- H+ + NADPH + Oxidized thioredoxin => NADP+ + Reduced thioredoxin in the cytosol. Thioredoxin reductase (NADPH) (EC 1.8.1.9), encoded by WP_020084148.1 or WP_020085810.1 or WP_020087987.1 or WP_026867869.1 or WP_040498947.1 or (WP_020084148.1 and WP_020085810.1) or (WP_020084148.1 and WP_020087965.1).
- 2 H+ [cytosol] + 2 Ferricytochrome c [cytosol] + Ubiquinol [cytosol] => 2 H+ [extracellular space] + 2 Ferrocytochrome c C42H53FeN8O6S2 [cytosol] + Ubiquinone [cytosol]. CYO1a, no gene assigned.
- 0.5 O2 + 2 Ferrocytochrome c C42H53FeN8O6S2 => H2O + 2 Ferricytochrome c in the cytosol. CYO1b, encoded by WP_020084469.1 and WP_020084470.1 and WP_020084473.1 and WP_020084474.1.
- L-Lactate + Menaquinone 8 => Menaquinol 8 + Pyruvate in the cytosol. L-Lactate dehydrogenase (menaquinone) (EC 1.1.2.3), encoded by WP_020084158.1 and WP_020084159.1 and WP_040497741.1.
- 2 H+ [cytosol] + Menaquinol 8 [cytosol] + Nitrate [cytosol] => H2O [cytosol] + Menaquinone 8 [cytosol] + Nitrite [cytosol] + 2 H+ [extracellular space]. Nitrate reductase (Menaquinol-8), encoded by WP_020088037.1 and WP_020088039.1 and WP_020088040.1 and WP_026868350.1.
- H+ + Menaquinone 8 + NADH => Menaquinol 8 + NAD+ in the cytosol. NADH dehydrogenase (menaquinone-8 & 0 protons), encoded by WP_020084065.1 or WP_020087894.1.
- 2 H+ [cytosol] + Menaquinol 8 [cytosol] + Nitrate [cytosol] => H2O [cytosol] + Menaquinone 8 [cytosol] + Nitrite [cytosol] + 2 H+ [periplasm]. Nitrate reductase (Menaquinol-8) (periplasm), encoded by (WP_020087509.1 and WP_020088037.1 and WP_020088040.1 and WP_026868350.1) or (WP_020088037.1 and WP_020088039.1 and WP_020088040.1 and WP_026868350.1).
- H+ + Menaquinone 8 + NADPH => Menaquinol 8 + NADP+ in the cytosol. NADPH Quinone Reductase (Menaquinone-8), encoded by WP_020087894.1.
- 2-Demethylmenaquinone 8 + H+ + NADH => 2-Demethylmenaquinol 8 + NAD+ in the cytosol. NADH dehydrogenase (demethylmenaquinone-8 & 0 protons), encoded by WP_020084065.1.
- 2-Demethylmenaquinol 8 [cytosol] + Tetrathionate [periplasm] => 2-Demethylmenaquinone 8 [cytosol] + 2 H+ [periplasm] + 2 Thiosulfate [periplasm]. Tetrathionate Dehydrogenase Demethylmenaquinol 8 periplasm, no gene assigned.